Organism: Lysobacter soli. Proteins placed by automatic annotation (unreviewed entries).

Member: alpha,alpha-trehalose-phosphate synthase (UDP-forming) (EC 2.4.1.15). Genes: otsA (DX912_05450, A0A3D8VHQ3)
  D-glucose 6-phosphate + UDP-alpha-D-glucose = alpha,alpha-trehalose 6-phosphate + UDP + H(+) [RHEA:18889]
Member: trehalose-phosphatase (EC 3.1.3.12). Genes: otsB (DX912_05460, A0A3D8VHR5)
  alpha,alpha-trehalose 6-phosphate + H2O = alpha,alpha-trehalose + phosphate [RHEA:23420]

Pathway: trehalose biosynthesis (glycan biosynthesis) in Lysobacter soli.
